Lipid IV(A) biosynthesis in Photorhabdus stackebrandtii

Class: Glycolipid biosynthesis. Proteins placed by automatic annotation (unreviewed entries).

Sub-pathway: lipid IV(A) from (3R)-3-hydroxytetradecanoyl-[acyl-carrier-protein] and UDP-N-acetyl-alpha-D-glucosamine
Step 1 of 6: acyl-[acyl-carrier-protein]--UDP-N-acetylglucosamine O-acyltransferase (EC 2.3.1.129). Genes: lpxA (C5470_16290, A0A7X5QP91)
  a (3R)-hydroxyacyl-[ACP] + UDP-N-acetyl-alpha-D-glucosamine = a UDP-3-O-[(3R)-3-hydroxyacyl]-N-acetyl-alpha-D-glucosamine + holo-[ACP] [RHEA:67812]
Step 2 of 6: UDP-3-O-acyl-N-acetylglucosamine deacetylase (EC 3.5.1.108). Genes: lpxC (C5470_10425, A0A7X5QLW2)
  a UDP-3-O-[(3R)-3-hydroxyacyl]-N-acetyl-alpha-D-glucosamine + H2O = a UDP-3-O-[(3R)-3-hydroxyacyl]-alpha-D-glucosamine + acetate [RHEA:67816]
Step 3 of 6: UDP-3-O-(3-hydroxymyristoyl)glucosamine N-acyltransferase (EC 2.3.1.191). Genes: lpxD (C5470_16280, A0A7X5QP19)
  a UDP-3-O-[(3R)-3-hydroxyacyl]-alpha-D-glucosamine + a (3R)-hydroxyacyl-[ACP] = a UDP-2-N,3-O-bis[(3R)-3-hydroxyacyl]-alpha-D-glucosamine + holo-[ACP] + H(+) [RHEA:53836]
  UDP-3-O-[(3R)-3-hydroxytetradecanoyl]-alpha-D-glucosamine + (3R)-hydroxytetradecanoyl-[ACP] = UDP-2-N,3-O-bis[(3R)-3-hydroxytetradecanoyl]-alpha-D-glucosamine + holo-[ACP] + H(+) [RHEA:17817]
Step 4 of 6: UDP-2,3-diacylglucosamine diphosphatase (EC 3.6.1.54). Genes: lpxH (C5470_12590, A0A7X5TM82)
  UDP-2-N,3-O-bis[(3R)-3-hydroxytetradecanoyl]-alpha-D-glucosamine + H2O = 2-N,3-O-bis[(3R)-3-hydroxytetradecanoyl]-alpha-D-glucosaminyl 1-phosphate + UMP + 2 H(+) [RHEA:25213]
Step 5 of 6: lipid-A-disaccharide synthase (EC 2.4.1.182). Genes: lpxB (C5470_16295, A0A7X5QNZ9)
  a lipid X + a UDP-2-N,3-O-bis[(3R)-3-hydroxyacyl]-alpha-D-glucosamine = a lipid A disaccharide + UDP + H(+) [RHEA:67828]
  2-N,3-O-bis[(3R)-3-hydroxytetradecanoyl]-alpha-D-glucosaminyl 1-phosphate + UDP-2-N,3-O-bis[(3R)-3-hydroxytetradecanoyl]-alpha-D-glucosamine = lipid A disaccharide (E. coli) + UDP + H(+) [RHEA:22668]
Step 6 of 6: tetraacyldisaccharide 4'-kinase (EC 2.7.1.130). Genes: lpxK (C5470_01845, A0A7X5TIV2)
  a lipid A disaccharide + ATP = a lipid IVA + ADP + H(+) [RHEA:67840]
